EMBL GEMs Marinifilum fragile JCM 15579: Energy Metabolism
Organism: Marinifilum fragile JCM 15579
4 reactions and 7 genes.
The model file names no subsystems; reactions are grouped by the subsystem or pathway that their identifiers have in BiGG, VMH, KEGG or MetaCyc, so a group may be only a fragment of its pathway.

- 2 Fe3+ [extracellular space] + Ubiquinol [cytosol] => 2 Fe2+ [extracellular space] + 2 H+ [extracellular space] + Ubiquinone [cytosol]. Quinon:iron(III) oxidoreductase, no gene assigned.
- 3 H+ [cytosol] + Nicotinamide adenine dinucleotide - reduced [cytosol] + Ubiquinone [cytosol] => Nicotinamide adenine dinucleotide [cytosol] + 2 H+ [extracellular space] + Ubiquinol [cytosol]. NADH dehydrogenase, encoded by WP_054716238.1 or WP_054722785.1 or WP_054722787.1.
- 3 H+ + Nicotinamide adenine dinucleotide - reduced + Ferredoxin (reduced form 4:2) => 2 H2 + Nicotinamide adenine dinucleotide + Ferredoxin (oxidized form 4:2) in the cytosol. Ferredoxin NADH linked hydrogenase, encoded by (WP_054716238.1 and WP_054716241.1 and WP_054716428.1) or (WP_054720008.1 and WP_054722783.1 and WP_054722785.1).
- 2 H2 + Nicotinamide adenine dinucleotide phosphate + Ferredoxin (oxidized form 4:2) <=> 3 H+ + Nicotinamide adenine dinucleotide phosphate - reduced + Ferredoxin (reduced form 4:2) in the cytosol. Ferredoxin NADPH linked hydrogenase, encoded by WP_054716238.1 and WP_054716241.1 and WP_054716428.1.